Tetrahydrofolate biosynthesis in Arthrobacter psychrochitiniphilus

Class: Cofactor biosynthesis. Proteins placed by automatic annotation (unreviewed entries).

Sub-pathway: 2-amino-4-hydroxy-6-hydroxymethyl-7,8-dihydropteridine diphosphate from 7,8-dihydroneopterin triphosphate
Step 3 of 4: dihydroneopterin aldolase (EC 4.1.2.25). Genes: folB (CVS29_08015, A0A2V3DRY3)
  7,8-dihydroneopterin = 6-hydroxymethyl-7,8-dihydropterin + glycolaldehyde [RHEA:10540]
Step 4 of 4: 2-amino-4-hydroxy-6-hydroxymethyldihydropteridine diphosphokinase (EC 2.7.6.3). Genes: folK (CVS29_08020, A0A2V3DS09)
  6-hydroxymethyl-7,8-dihydropterin + ATP = (7,8-dihydropterin-6-yl)methyl diphosphate + AMP + H(+) [RHEA:11412]

Sub-pathway: 7,8-dihydrofolate from 2-amino-4-hydroxy-6-hydroxymethyl-7,8-dihydropteridine diphosphate and 4-aminobenzoate
Step 1 of 2: dihydropteroate synthase (EC 2.5.1.15). Genes: folP (CVS29_08010, A0A2V3DST4)
  (7,8-dihydropterin-6-yl)methyl diphosphate + 4-aminobenzoate = 7,8-dihydropteroate + diphosphate [RHEA:19949]

Sub-pathway: 5,6,7,8-tetrahydrofolate from 7,8-dihydrofolate
Step 1 of 1: dihydrofolate reductase (EC 1.5.1.3). Genes: CVS29_06455 (A0A2V3DSZ7)
  (6S)-5,6,7,8-tetrahydrofolate + NADP(+) = 7,8-dihydrofolate + NADPH + H(+) [RHEA:15009]

Not placed at a step:
Other members. Genes: folP (CVS29_14630, A0A2V3DVF4)
